A KEGG organism pathway
Organism: Azospirillum ramasamyi (Prokaryotes > Bacteria > Alphaproteobacteria > Azospirillum)
Genes are placed on KEGG's reference pathway by orthology. The organism may not use every step.

Reaction sequence 1:
Step 1: Acetyl-CoA <=> Acetyl phosphate. Acetyl-CoA + Orthophosphate <=> CoA + Acetyl phosphate (R00230, EC 2.3.1.8). Catalysed by phosphate acetyltransferase: DM194_02195, DM194_20020.
Step 2: Acetyl phosphate <=> Acetate. ATP + Acetate <=> ADP + Acetyl phosphate (R00315, EC 2.7.2.1). Catalysed by acetate kinase: DM194_02200, DM194_20015.

Reaction sequence 2 (genes listed for only part of it):
Step 1: Acetyl-CoA => Pyruvate. 2 Reduced ferredoxin + Acetyl-CoA + CO2 + 2 H+ <=> 2 Oxidized ferredoxin + Pyruvate + CoA (R01196, EC 1.2.7.1). Catalysed by pyruvate-ferredoxin/flavodoxin oxidoreductase: nifJ (DM194_17500). Alternatively: Pyruvate + CoA + Oxidized flavodoxin <=> Acetyl-CoA + CO2 + Reduced flavodoxin (R10866, EC 1.2.8.1). Catalysed by pyruvate-ferredoxin/flavodoxin oxidoreductase: nifJ.
Step 2: Pyruvate => Phosphoenolpyruvate. ATP + Pyruvate + Orthophosphate <=> AMP + Phosphoenolpyruvate + Diphosphate (R00206, EC 2.7.9.1). Catalysed by pyruvate, orthophosphate dikinase: DM194_15930, DM194_00480.
Step 3: Phosphoenolpyruvate => Oxaloacetate. Orthophosphate + Oxaloacetate <=> H2O + Phosphoenolpyruvate + CO2 (R00345, EC 4.1.1.31). Catalysed by phosphoenolpyruvate carboxylase: DM194_25715.
Step 4: Oxaloacetate => (S)-Malate. (S)-Malate + NAD+ <=> Oxaloacetate + NADH + H+ (R00342, EC 1.1.1.37). Catalysed by malate dehydrogenase: mdh (DM194_00585).
Step 5: (S)-Malate <=> Fumarate. (S)-Malate <=> Fumarate + H2O (R01082, EC 4.2.1.2). Catalysed by fumarate hydratase, class I: DM194_14465; fumarate hydratase, class II: fumC (DM194_05540).
Step 6: Fumarate <=> Succinate. Quinone + Succinate <=> Hydroquinone + Fumarate (R02164, EC 1.3.5.1). Catalysed by succinate dehydrogenase flavoprotein subunit: DM194_10795; succinate dehydrogenase iron-sulfur subunit: DM194_10790; succinate dehydrogenase cytochrome b subunit: sdhC (DM194_10805); succinate dehydrogenase membrane anchor subunit: sdhD (DM194_10800).
Step 7: Succinate => Succinyl-CoA. ATP + Succinate + CoA <=> ADP + Orthophosphate + Succinyl-CoA (R00405, EC 6.2.1.5). Catalysed by succinyl-CoA synthetase alpha subunit: DM194_16045, DM194_00575; succinyl-CoA synthetase beta subunit: DM194_16040, DM194_00580.
Step 8: Succinyl-CoA => 2-Oxoglutarate. Reaction R01197. No gene is listed for this step.
Step 9: 2-Oxoglutarate => Isocitrate. Isocitrate + NADP+ <=> 2-Oxoglutarate + CO2 + NADPH + H+ (R00267, EC 1.1.1.42). Catalysed by isocitrate dehydrogenase: DM194_06565, DM194_06600.
Step 10: Isocitrate => cis-Aconitate. Isocitrate <=> cis-Aconitate + H2O (R01900, EC 4.2.1.3). Catalysed by aconitate hydratase: acnA (DM194_09450); aconitate hydratase 2 / 2-methylisocitrate dehydratase: acnB (DM194_17460).
Step 11: cis-Aconitate => Citrate. Citrate <=> cis-Aconitate + H2O (R01325, EC 4.2.1.3). Catalysed by aconitate hydratase: acnA; aconitate hydratase 2 / 2-methylisocitrate dehydratase: acnB.
Step 12: Citrate => (3S)-Citryl-CoA. Reaction R01322. No gene is listed for this step.
Step 13: (3S)-Citryl-CoA => Oxaloacetate + Acetyl-CoA. Reaction R00354. No gene is listed for this step.

Further reactions:
Acetyl-CoA => Malonyl-CoA. ATP + Acetyl-CoA + HCO3- <=> ADP + Orthophosphate + Malonyl-CoA (R00742, EC 6.4.1.2). Catalysed by acetyl-CoA carboxylase, biotin carboxylase subunit: accC (DM194_03515); acetyl-CoA carboxylase carboxyl transferase subunit alpha: DM194_10085; acetyl-CoA carboxylase carboxyl transferase subunit beta: DM194_11295; acetyl-CoA carboxylase biotin carboxyl carrier protein: accB (DM194_03510).
(S)-Methylmalonyl-CoA => (R)-Methylmalonyl-CoA. (R)-Methylmalonyl-CoA <=> (S)-Methylmalonyl-CoA (R02765, EC 5.1.99.1). Catalysed by methylmalonyl-CoA/ethylmalonyl-CoA epimerase: mce (DM194_07950).
(R)-Methylmalonyl-CoA <=> Succinyl-CoA (R00833, EC 5.4.99.2). Catalysed by methylmalonyl-CoA mutase: DM194_18335.
2-Methylfumaryl-CoA <=> 3-Methylfumaryl-CoA (R09283, EC 5.4.1.3). Catalysed by 2-methylfumaryl-CoA isomerase: DM194_21385.
3-Methylfumaryl-CoA => (3S)-Citramalyl-CoA. 3-Methylfumaryl-CoA + H2O <=> (3S)-Citramalyl-CoA (R09282, EC 4.2.1.153). Catalysed by 3-methylfumaryl-CoA hydratase: DM194_21440.
Acetoacetyl-CoA => Acetyl-CoA. 2 Acetyl-CoA <=> CoA + Acetoacetyl-CoA (R00238, EC 2.3.1.9). Catalysed by acetyl-CoA C-acetyltransferase: DM194_19325, DM194_17015, DM194_08800, DM194_14530.
10-Formyltetrahydrofolate => 5,10-Methenyltetrahydrofolate. 5,10-Methenyltetrahydrofolate + H2O <=> 10-Formyltetrahydrofolate + H+ (R01655, EC 3.5.4.9). Catalysed by methylenetetrahydrofolate dehydrogenase (NADP+) / methenyltetrahydrofolate cyclohydrolase: DM194_11325.
5,10-Methenyltetrahydrofolate => 5,10-Methylenetetrahydrofolate. 5,10-Methylenetetrahydrofolate + NADP+ <=> 5,10-Methenyltetrahydrofolate + NADPH (R01220, EC 1.5.1.5). Catalysed by methylenetetrahydrofolate dehydrogenase (NADP+) / methenyltetrahydrofolate cyclohydrolase: DM194_11325.
5,10-Methylenetetrahydrofolate => 5-Methyltetrahydrofolate. 5-Methyltetrahydrofolate + NAD+ <=> 5,10-Methylenetetrahydrofolate + NADH + H+ (R07168, EC 1.5.1.54). Catalysed by methylenetetrahydrofolate reductase (NADH): metF (DM194_02770).
Acetate => Acetyl-CoA. ATP + Acetate + CoA <=> AMP + Diphosphate + Acetyl-CoA (R00235, EC 6.2.1.1). Catalysed by acetyl-CoA synthetase: DM194_15555, DM194_13425, acs (DM194_09415).

Name of this pathway: Carbon fixation pathways in prokaryotes - Azospirillum ramasamyi
KEGG pathway azm00720
Class: Metabolism > Energy metabolism

Carbon fixation is an important pathway for autotrophs living in various environments. Plants and cyanobacteria fix CO2 as organic compounds using solar energy mainly by the reductive pentose phosphate cycle (also called Calvin cycle, Calvin-Benson cycle, or Calvin-Benson-Bassham cycle). There are, at least, five additional carbon fixation pathways known to exist in autotrophic bacteria and archaea, which differ in reducing compounds, energy source, and oxygen sensitivity of enzymes. (i) The reductive citric acid cycle (Arnon-Buchanan cycle) is found in microaerophiles and anaerobes, such as green sulfur bacteria. In one complete turn of this cycle, four molecules of CO2 are fixed by the enzymes that are sensitive to oxygen, resulting in the production of one molecule of oxaloacetate, which is itself an intermediate of the cycle. (ii) The reductive acetyl-CoA pathway (Wood-Ljungdahl pathway) is found in strictly anaerobic bacteria and archaea (Proteobacteria, Planctomycetes, Spirochaetes, and Euryarchaeota), some of which are methane-forming. A bifunctional enzyme, carbon monoxide dehydrogenase/acetyl-CoA synthase, catalyzes the reactions from CO2 to CO and from CO2 to a methyl group, and then to generate acetyl-CoA. (iii) The 3-hydroxypropionate bicycle is found in some green non-sulphur bacteria of the family Chloroflexaceae. In one complete turn of this bicycle, three molecules of bicarbonate are converted into one molecule of pyruvate. In addition, this bicycle provides the secondary benefit of useful intermediates for biosynthesis: acetyl-CoA, glyoxylate, and succinyl-CoA. (iv) The hydroxypropionate-hydroxybutyrate cycle is found in aerobic Crenarchaeota, Acidianus, Metallosphaera, and Sulfolobales. Some of the intermediates and the carboxylation reactions are the same as in the 3-hydroxypropionate bicycle. One complete turn of this cycle generates two molecules of acetyl-CoA, one of which is reutilized in the the cycle and the other is removed for cell material biosynthesis. (v) The dicarboxylate-hydroxybutyrate cycle was named after its intermediates: succinate (a kind of dicarboxylate) and hydroxybutyrate. This cycle has been found only in Ignicoccus hospitals, a strictly anaerobic hyperthermophilic archaea. Recent genome study suggests that this cycle may exist in Desulfurococcales (to which Ignicoccus belongs) and Thermoproteales (a taxon close to the origin of archaea). The first half of the cycle, from acetyl-CoA to succinate-CoA, corresponds to the reductive citric acid cycle and the latter half of the cycle, from succinate-CoA to two molecules of acetyl-CoA, corresponds to the hydroxypropionate-hydroxybutyrate cycle.

Modules complete in this genome:
Phosphate acetyltransferase-acetate kinase pathway, acetyl-CoA => acetate (M00579)
